EMBL GEMs Nitrosospira briensis Nsp8: Exchange and demand reactions
Organism: Nitrosospira briensis Nsp8
112 reactions.

Boundary reactions, extracellular space, both ways: D-Glucose; H2O; H+; L-Leucine; 3'-AMP; 3-Methylbutanoic acid; 4-Aminobenzoate; 4-Hydroxybenzaldehyde; Chloride; 4-Aminobutanoate; Acetaldehyde; Acetate; Phosphate; Ammonium; L-Malate; D-Alanyl-D-alanine; D-Alanine; L-Arginine; Allantoin; Cys-Gly; Maltotriose; D Arabinose; Fe3+; L-Lysine; Ornithine; Potassium; Beta-Alanine; Cellobiose; Methanol; Butyrate (n-C4:0); Benzyl alcohol; Benzoate; Calcium; 1,5-Diaminopentane; L-Citrulline; Magnesium; Mn2+; Co2+; Zinc; Formate; Oxalate; CO2; Cu2+; Cu+; O2; L-Cystathionine; L-Glutamate; Dodecanoate (n-C12:0); Hexadecanoate (n-C16:0); Hexadecenoate (n-C16:1); Octadecanoate (n-C18:0); Octadecenoate (n-C18:1); Tetradecanoate (n-C14:0); Ethanol; H2; Formaldehyde; Fe2+; Enterochelin; Fe-enterobactin; Sn-Glycero-3-phosphoethanolamine; D-Galactose; D-Galactarate; D-Gluconate; D-Glucuronate; Glycogen; Glycerol; Guanine; Carbonic acid; Hydrogen sulfide; Hexanesulfonate; 4-Hydroxyphenylacetate; Hypoxanthine; Isobutyrate; Indole 3 acetaldehyde; L-Isoleucine; Indole; Lactose; L-Lactate; Maltohexaose; Molybdate; Nitrite; Nitrate; Undecaprenyl diphosphate galactose-rhamnose-mannose-abequose-acetyl; Phthiocerol dimycocerosate A (Mtb); (R)-Pantothenate; Propionate (n-C3:0); Phenylpropanoate; L-Prolinylglycine; Putrescine; Pyruvate; Sulfate; Ribitol; Spermidine; Urea; Salmochelin-S4-Fe-III; Salmochelin-S4; Sulfite; Sulfur; Trimethylamine; Trimethylamine N-oxide; Toluene; Thiosulfate; Tetradecenoate (n-C14:1); Xanthosine.
Boundary reactions, cytosol, leaves the system: 2-Octaprenyl-6-hydroxyphenol; P-Cresol; 4-Hydroxy-benzyl alcohol; 5'-deoxyribose; Heme O; Lipoate (protein bound); Molybdate; Siroheme.